Lipoic acid metabolism - Stratiformator vulcanicus
KEGG pathway svp00785
Organism: Stratiformator vulcanicus (Prokaryotes > Bacteria > Planctomycetota > Stratiformator)
The steps and any description are KEGG's general ones. This genome's genes are matched to them by orthology.
Only part of this genome's gene assignments is listed here.
Class: Metabolism > Metabolism of cofactors and vitamins

Pyruvate oxidation, pyruvate => acetyl-CoA (module M00307, complete in this genome)
1. Pyruvate + Thiamin diphosphate => 2-(alpha-Hydroxyethyl)thiamine diphosphate. Pyruvate + Thiamin diphosphate <=> 2-(alpha-Hydroxyethyl)thiamine diphosphate + CO2 (R00014, EC 1.2.4.1). Catalysed by pyruvate dehydrogenase E1 component: aceE (Pan189_07040).
2. 2-(alpha-Hydroxyethyl)thiamine diphosphate + Enzyme N6-(lipoyl)lysine <=> [Dihydrolipoyllysine-residue acetyltransferase] S-acetyldihydrolipoyllysine + Thiamin diphosphate (R03270, EC 1.2.4.1). Catalysed by pyruvate dehydrogenase E1 component: aceE.
3. [Dihydrolipoyllysine-residue acetyltransferase] S-acetyldihydrolipoyllysine => Acetyl-CoA + Enzyme N6-(dihydrolipoyl)lysine. Acetyl-CoA + Enzyme N6-(dihydrolipoyl)lysine <=> CoA + [Dihydrolipoyllysine-residue acetyltransferase] S-acetyldihydrolipoyllysine (R02569, EC 2.3.1.12). Catalysed by pyruvate dehydrogenase E2 component (dihydrolipoyllysine-residue acetyltransferase): aceF (Pan189_07050).
- Alternative to steps 1-3: Pyruvate => Acetyl-CoA. Pyruvate + CoA + NAD+ <=> Acetyl-CoA + CO2 + NADH + H+ (R00209, EC 1.2.1.104). Catalysed by pyruvate dehydrogenase E1 component: aceE; dihydrolipoyl dehydrogenase: lpdA (Pan189_15200), lpd (Pan189_42800); pyruvate dehydrogenase E2 component (dihydrolipoyllysine-residue acetyltransferase): aceF.
4. Enzyme N6-(dihydrolipoyl)lysine <=> Enzyme N6-(lipoyl)lysine. Enzyme N6-(dihydrolipoyl)lysine + NAD+ <=> Enzyme N6-(lipoyl)lysine + NADH + H+ (R07618, EC 1.8.1.4). Catalysed by dihydrolipoyl dehydrogenase: lpdA, lpd.

Lipoic acid biosynthesis, plants and bacteria, octanoyl-ACP => dihydrolipoyl-E2/H (module M00881, complete in this genome)
1. Octanoyl-[acp] => [Lipoyl-carrier protein E2]-N6-octanoyl-L-lysine. Octanoyl-[acp] + Lipoyl-carrier protein E2 <=> [Lipoyl-carrier protein E2]-N6-octanoyl-L-lysine + Acyl-carrier protein (R12427, EC 2.3.1.181). Catalysed by lipoyl(octanoyl) transferase: lipB (Pan189_14650).
2. [Lipoyl-carrier protein E2]-N6-octanoyl-L-lysine => Enzyme N6-(dihydrolipoyl)lysine. [Lipoyl-carrier protein E2]-N6-octanoyl-L-lysine + [Fe-S] cluster scaffold protein carrying a [4Fe-4S]2+ cluster + 2 S-Adenosyl-L-methionine + 2 Reduced [2Fe-2S] ferredoxin + 8 H+ <=> Enzyme N6-(dihydrolipoyl)lysine + [Fe-S] cluster scaffold protein + 2 Hydrogen sulfide + 4 Fe2+ + 2 L-Methionine + 2 5'-Deoxyadenosine + 2 Oxidized [2Fe-2S] ferredoxin (R12423, EC 2.8.1.8). Catalysed by lipoyl synthase: lipA (Pan189_14640).
3. From the substrate of step 1: Octanoyl-[acp] => [Glycine cleavage system H]-N6-octanoyl-L-lysine. Octanoyl-[acp] + Glycine cleavage system H <=> [Glycine cleavage system H]-N6-octanoyl-L-lysine + Acyl-carrier protein (R12428, EC 2.3.1.181). Catalysed by lipoyl(octanoyl) transferase: lipB; lipoyl(octanoyl) transferase: lipM (Pan189_27110).
4. [Glycine cleavage system H]-N6-octanoyl-L-lysine => Dihydrolipoylprotein. [Glycine cleavage system H]-N6-octanoyl-L-lysine + [Fe-S] cluster scaffold protein carrying a [4Fe-4S]2+ cluster + 2 S-Adenosyl-L-methionine + 2 Reduced [2Fe-2S] ferredoxin + 8 H+ <=> Dihydrolipoylprotein + [Fe-S] cluster scaffold protein + 2 Hydrogen sulfide + 4 Fe2+ + 2 L-Methionine + 2 5'-Deoxyadenosine + 2 Oxidized [2Fe-2S] ferredoxin (R12424, EC 2.8.1.8). Catalysed by lipoyl synthase: lipA.

Glycine cleavage system (module M00621, complete in this genome)
1. Glycine + Lipoylprotein <=> [Protein]-S8-aminomethyldihydrolipoyllysine + CO2 (R03425, EC 1.4.4.2). Catalysed by glycine cleavage system P protein (glycine dehydrogenase) subunit 1: gcvPA (Pan189_27090); glycine cleavage system P protein (glycine dehydrogenase) subunit 2: gcvPB (Pan189_27100).
2. [Protein]-S8-aminomethyldihydrolipoyllysine + Tetrahydrofolate <=> Dihydrolipoylprotein + 5,10-Methylenetetrahydrofolate + Ammonia (R04125, EC 2.1.2.10). Catalysed by glycine cleavage system T protein (aminomethyltransferase): gcvT (Pan189_35620).
3. Dihydrolipoylprotein <=> Lipoylprotein. Dihydrolipoylprotein + NAD+ <=> Lipoylprotein + NADH + H+ (R03815, EC 1.8.1.4). Catalysed by dihydrolipoyl dehydrogenase: lpdA, lpd.
4. From the substrate of step 2: Glycine + Tetrahydrofolate => Ammonia + 5,10-Methylenetetrahydrofolate. Glycine + Tetrahydrofolate + NAD+ <=> 5,10-Methylenetetrahydrofolate + Ammonia + CO2 + NADH + H+ (R01221, EC 1.4.1.27). Catalysed by glycine cleavage system P protein (glycine dehydrogenase) subunit 1: gcvPA; glycine cleavage system P protein (glycine dehydrogenase) subunit 2: gcvPB; dihydrolipoyl dehydrogenase: lpdA, lpd; glycine cleavage system T protein (aminomethyltransferase): gcvT; glycine cleavage system H protein: gcvH (Pan189_27080).

Further reactions
- 2-Oxoglutarate + Thiamin diphosphate => 3-Carboxy-1-hydroxypropyl-ThPP. 2-Oxoglutarate + Thiamin diphosphate <=> 3-Carboxy-1-hydroxypropyl-ThPP + CO2 (R00621, EC 1.2.4.2). Catalysed by 2-oxoglutarate dehydrogenase E1 component: sucA (Pan189_05120).
- 3-Carboxy-1-hydroxypropyl-ThPP + Enzyme N6-(lipoyl)lysine <=> [Dihydrolipoyllysine-residue succinyltransferase] S-succinyldihydrolipoyllysine + Thiamin diphosphate (R03316, EC 1.2.4.2). Catalysed by 2-oxoglutarate dehydrogenase E1 component: sucA.
- [Dihydrolipoyllysine-residue succinyltransferase] S-glutaryldihydrolipoyllysine => Enzyme N6-(dihydrolipoyl)lysine + Glutaryl-CoA. Glutaryl-CoA + Enzyme N6-(dihydrolipoyl)lysine <=> CoA + [Dihydrolipoyllysine-residue succinyltransferase] S-glutaryldihydrolipoyllysine (R02571, EC 2.3.1.61). Catalysed by 2-oxoglutarate dehydrogenase E2 component (dihydrolipoamide succinyltransferase): sucB (Pan189_02780).
- [Dihydrolipoyllysine-residue succinyltransferase] S-succinyldihydrolipoyllysine => Succinyl-CoA + Enzyme N6-(dihydrolipoyl)lysine. Succinyl-CoA + Enzyme N6-(dihydrolipoyl)lysine <=> CoA + [Dihydrolipoyllysine-residue succinyltransferase] S-succinyldihydrolipoyllysine (R02570, EC 2.3.1.61). Catalysed by 2-oxoglutarate dehydrogenase E2 component (dihydrolipoamide succinyltransferase): sucB.
- (R)-Lipoate => Lipoyl-AMP. ATP + (R)-Lipoate <=> Diphosphate + Lipoyl-AMP (R07770, EC 6.3.1.20). Catalysed by lipoate---protein ligase: lplA (Pan189_42820).
- Octanoic acid => [Lipoyl-carrier protein E2]-N6-octanoyl-L-lysine. ATP + Octanoic acid + Lipoyl-carrier protein E2 <=> [Lipoyl-carrier protein E2]-N6-octanoyl-L-lysine + AMP + Diphosphate (R12429, EC 6.3.1.20). Catalysed by lipoate---protein ligase: lplA.
- (R)-Lipoate => Lipoylprotein. ATP + (R)-Lipoate + Glycine cleavage system H <=> Lipoylprotein + AMP + Diphosphate (R12433, EC 6.3.1.20). Catalysed by lipoate---protein ligase: lplA.
- Dihydrolipoate => Dihydrolipoyl-AMP. ATP + Dihydrolipoate <=> Dihydrolipoyl-AMP + Diphosphate (R12434). Catalysed by lipoate---protein ligase: lplA.
- (R)-Lipoate => Enzyme N6-(lipoyl)lysine. ATP + (R)-Lipoate + Lipoyl-carrier protein E2 <=> Enzyme N6-(lipoyl)lysine + AMP + Diphosphate (R12449, EC 6.3.1.20). Catalysed by lipoate---protein ligase: lplA.

Modules complete in this genome
- Glycine cleavage system (M00621)
- Pyruvate oxidation, pyruvate => acetyl-CoA (M00307)
- Lipoic acid biosynthesis, plants and bacteria, octanoyl-ACP => dihydrolipoyl-E2/H (M00881)
